AGORA2 Escherichia coli ERR2221113: Sulfur metabolism
Organism: Escherichia coli ERR2221113
7 reactions and 9 genes.

1. Sulfate adenyltransferase (SADT2), EC 2.7.7.4
   ATP + GTP + H2O + sulfate => 5-adenylyl sulfate(2-) + GDP + phosphate + Diphosphate  (cytosol)
   Genes: ERR2221113.contigs.RAST.CDS.4692 and ERR2221113.contigs.RAST.CDS.4693
   MetaNetX MNXR69878

2. sulfite reductase (NADPH2) (SULR), EC 1.8.2.2
   3 H2O + Hydrogen sulfide + 3 NADP+ <=> 5 H+ + 3 NADPH + Sulfite  (cytosol)
   Genes: ERR2221113.contigs.RAST.CDS.4678 and ERR2221113.contigs.RAST.CDS.4677
   MetaNetX MNXR84247

3. Thiosulfate Sulfurtransferase (THSFST), EC 2.8.1.1
   hydrogen cyanide + thiosulfate(2-) <=> H+ + Sulfite + thiocyanate  (cytosol)
   Genes: ERR2221113.contigs.RAST.CDS.4344
   MetaNetX MNXR68599

4. Taurine dioxygenase (TAUDO), EC 1.14.11.17
   2-Oxoglutarate + O2 + Taurine => Aminoacetaldehyde + CO2 + H+ + Sulfite + Succinate  (cytosol)
   Genes: ERR2221113.contigs.RAST.CDS.1597
   MetaNetX MNXR69939

5. FMN-dependent monooxygenase taurine (TFMO2)
   Reduced FMN + O2 + Taurine => Aminoacetaldehyde + FMN + H2O + H+ + Sulfite  (cytosol)
   Genes: ERR2221113.contigs.RAST.CDS.2277
   MetaNetX MNXR82821

6. AMP,sulfite:thioredoxin-disulfide oxidoreductase(adenosine-5-phosphosulfate-forming) (PAAMOR), EC 1.8.4.10
   H2O + Phosphoadenosine phosphosulfate + Reduced thioredoxin => AMP + 2 H+ + phosphate + Sulfite + Oxidized thioredoxin  (cytosol)
   Genes: ERR2221113.contigs.RAST.CDS.4679 and unknown gene
   MetaNetX MNXR81713

7. Thioredoxin reductase (EC 1.8.1.9) (TRDRr)
   H+ + NADPH + Oxidized thioredoxin <=> NADP+ + Reduced thioredoxin  (cytosol)
   Genes: ERR2221113.contigs.RAST.CDS.2226
   MetaNetX MNXR84310